LPS core biosynthesis in Methylomonas denitrificans

Class: Bacterial outer membrane biogenesis. Proteins placed by automatic annotation (unreviewed entries).

Member: D-glycero-beta-D-manno-heptose 1-phosphate adenylyltransferase (EC 2.7.7.70); D-glycero-beta-D-manno-heptose-7-phosphate kinase (EC 2.7.1.167). Genes: hldE (JT25_010795, A0A126T4E9)
  D-glycero-beta-D-manno-heptose 1-phosphate + ATP + H(+) = ADP-D-glycero-beta-D-manno-heptose + diphosphate [RHEA:27465]
  D-glycero-beta-D-manno-heptose 7-phosphate + ATP = D-glycero-beta-D-manno-heptose 1,7-bisphosphate + ADP + H(+) [RHEA:27473]
Member: lipid IVA 3-deoxy-D-manno-octulosonic acid transferase (EC 2.4.99.12). Genes: JT25_017225 (A0A126T7Y9)
  lipid IVA (E. coli) + CMP-3-deoxy-beta-D-manno-octulosonate = alpha-Kdo-(2->6)-lipid IVA (E. coli) + CMP + H(+) [RHEA:28066]
